# insl3
Organism: Danio rerio

Receptors in cell-cell communication lists:
rxfp1: listed by CellChatDB, ConnectomeDB2025; RLN signalling; secreted signaling; KEGG: mmu04080; inferred from the human pair; PMID 16411781
rxfp2a: listed by CellChatDB, ConnectomeDB2025; RLN signalling; secreted signaling; KEGG: mmu04080; inferred from the human pair; PMID 12114498, 15649866, 16411781, 20560146
rxfp3: listed by CellChatDB, ConnectomeDB2025; RLN signalling; secreted signaling; KEGG: mmu04080; inferred from the human pair; PMID 16411781
rxfp2b: listed by CellChatDB; RLN signalling; secreted signaling; KEGG: mmu04080